LPS core biosynthesis in Tunturiibacter empetritectus

Class: Bacterial outer membrane biogenesis. Proteins placed by automatic annotation (unreviewed entries).

Member: lipid IVA 3-deoxy-D-manno-octulosonic acid transferase (EC 2.4.99.12). Genes: HDF08_002984 (A0A852VNC4)
  lipid IVA (E. coli) + CMP-3-deoxy-beta-D-manno-octulosonate = alpha-Kdo-(2->6)-lipid IVA (E. coli) + CMP + H(+) [RHEA:28066]
